# Photosynthesis > photophosphorylation > chlororespiration > NADH dehydrogenase-like (NDH) complex > subcomplex A > component NdhO

Organism: Oryza alta
Source: MapMan bin assignment (PLAZA 5.0)

Genes assigned to this bin (2):
- GWHGAZTO059373
- GWHGAZTO007046

Identifier: 1.1.8.1.2.8
Parent bin: Photosynthesis > photophosphorylation > chlororespiration > NADH dehydrogenase-like (NDH) complex > subcomplex A
